A KEGG organism pathway
Organism: Cruoricaptor ignavus (Prokaryotes > Bacteria > Bacteroidota > Cruoricaptor)
Genes are placed on KEGG's reference pathway by orthology. The organism may not use every step.
Only part of this genome's gene assignments is listed here.

[Reaction sequence 1 (genes listed for only part of it)]
1) L-Methionine => S-Adenosyl-L-methionine. Orthophosphate + Diphosphate + S-Adenosyl-L-methionine <=> ATP + L-Methionine + H2O (R00177, EC 2.5.1.6). Catalysed by S-adenosylmethionine synthetase: IMZ16_05630.
2) S-Adenosyl-L-methionine => S-Adenosyl-L-homocysteine. Reaction R04858.
3) S-Adenosyl-L-homocysteine => L-Homocysteine. S-Adenosyl-L-homocysteine + H2O <=> Adenosine + L-Homocysteine (R00192, EC 3.13.2.1). Catalysed by adenosylhomocysteinase: IMZ16_00200.
4) L-Serine + L-Homocysteine => L-Cystathionine. L-Serine + L-Homocysteine <=> L-Cystathionine + H2O (R01290, EC 4.2.1.22). Catalysed by cystathionine beta-synthase: IMZ16_09195, IMZ16_10140.

[Further reactions]
* L-Aspartate => 4-Phospho-L-aspartate. ATP + L-Aspartate <=> ADP + 4-Phospho-L-aspartate (R00480, EC 2.7.2.4). Catalysed by aspartate kinase: IMZ16_03620.
* 4-Phospho-L-aspartate => L-Aspartate 4-semialdehyde. L-Aspartate 4-semialdehyde + Orthophosphate + NADP+ <=> 4-Phospho-L-aspartate + NADPH + H+ (R02291, EC 1.2.1.11). Catalysed by aspartate-semialdehyde dehydrogenase: IMZ16_07205.
* L-Cystathionine => L-Homocysteine. L-Cystathionine + H2O <=> L-Homocysteine + Ammonia + Pyruvate (R01286, EC 4.4.1.13). Catalysed by cysteine-S-conjugate beta-lyase: IMZ16_09905.
* L-Homocysteine => L-Methionine. 5-Methyltetrahydrofolate + L-Homocysteine <=> Tetrahydrofolate + L-Methionine (R00946, EC 2.1.1.13). Catalysed by 5-methyltetrahydrofolate--homocysteine methyltransferase: metH (IMZ16_05030), IMZ16_05035.
* L-Serine <=> O-Acetyl-L-serine. L-Serine + Acetyl-CoA <=> O-Acetyl-L-serine + CoA (R00586, EC 2.3.1.30). Catalysed by serine O-acetyltransferase: IMZ16_07425.
* 2-Oxobutanoate <=> (S)-2-Aminobutanoate. (S)-2-Aminobutanoate + 2-Oxoglutarate <=> 2-Oxobutanoate + L-Glutamate (R10991, EC 2.6.1.42). Catalysed by branched-chain amino acid aminotransferase: IMZ16_00880.
* L-Cysteine <=> Pyruvate. L-Cysteine + H2O <=> Hydrogen sulfide + Pyruvate + Ammonia (R00782, EC 4.4.1.13). Catalysed by cysteine-S-conjugate beta-lyase: IMZ16_09905.
* 3-Sulfino-L-alanine => 3-Sulfinylpyruvate. 3-Sulfino-L-alanine + 2-Oxoglutarate <=> 3-Sulfinylpyruvate + L-Glutamate (R02619, EC 2.6.1.1). Catalysed by aspartate aminotransferase: IMZ16_04420.
* L-Cysteine <=> Mercaptopyruvate. L-Cysteine + 2-Oxoglutarate <=> Mercaptopyruvate + Glutamate (R00896, EC 2.6.1.1). Catalysed by aspartate aminotransferase: IMZ16_04420.
* L-Cysteate <=> 3-Sulfopyruvate. L-Cysteate + 2-Oxoglutarate <=> 3-Sulfopyruvate + L-Glutamate (R02433, EC 2.6.1.1). Catalysed by aspartate aminotransferase: IMZ16_04420.
* L-Cystine => Thiocysteine. L-Cystine + H2O <=> Pyruvate + Ammonia + Thiocysteine (R02408, EC 4.4.1.13). Catalysed by cysteine-S-conjugate beta-lyase: IMZ16_09905.
* L-Serine => Dehydroalanine. L-Serine <=> Dehydroalanine + H2O (R00590, EC 4.3.1.17). Catalysed by L-serine dehydratase: IMZ16_02550.
* O-Phospho-L-serine <=> 3-Phosphonooxypyruvate. O-Phospho-L-serine + 2-Oxoglutarate <=> 3-Phosphonooxypyruvate + L-Glutamate (R04173, EC 2.6.1.52). Catalysed by phosphoserine aminotransferase: serC (IMZ16_00900).
* 3-Phosphonooxypyruvate <=> 3-Phospho-D-glycerate. 3-Phospho-D-glycerate + NAD+ <=> 3-Phosphonooxypyruvate + NADH + H+ (R01513, EC 1.1.1.95). Catalysed by D-3-phosphoglycerate dehydrogenase / 2-oxoglutarate reductase: IMZ16_00895, IMZ16_05680.
* 1-Aminocyclopropane-1-carboxylate => 2-Oxobutanoate. 1-Aminocyclopropane-1-carboxylate + H2O <=> 2-Oxobutanoate + Ammonia (R00997, EC 3.5.99.7). Catalysed by 1-aminocyclopropane-1-carboxylate deaminase: IMZ16_02870.
* L-Methionine S-oxide => L-Methionine. L-Methionine + Thioredoxin disulfide + H2O <=> L-Methionine S-oxide + Thioredoxin (R02025, EC 1.8.4.14). Catalysed by L-methionine (R)-S-oxide reductase: IMZ16_02595.
* (2R)-3-Sulfolactate <=> 3-Sulfopyruvate. (2R)-3-Sulfolactate + NAD+ <=> 3-Sulfopyruvate + NADH + H+ (R07136, EC 1.1.1.37). Catalysed by malate dehydrogenase: IMZ16_02300.

This pathway is Cysteine and methionine metabolism - Cruoricaptor ignavus.
KEGG pathway civ00270
Class: Metabolism > Amino acid metabolism
